# Thiamine metabolism - Aspergillus oryzae
KEGG pathway aor00730
Organism: Aspergillus oryzae (Eukaryotes > Fungi > Ascomycetes > Eurotiomycetes)
The steps and any description are KEGG's general ones. This genome's genes are matched to them by orthology.
Class: Metabolism > Metabolism of cofactors and vitamins

Thiamine biosynthesis, pyridoxal-5P => TMP/thiamine/TPP (module M00898, partly present)
1. Glycine + NAD+ => ADP-5-ethyl-4-methylthiazole-2-carboxylate. NAD+ + Glycine + [Protein]-L-cysteine <=> ADP-5-ethyl-4-methylthiazole-2-carboxylate + Nicotinamide + [Protein]-dehydroalanine + 3 H2O (R10685, EC 2.4.2.60). Catalysed by cysteine-dependent adenosine diphosphate thiazole synthase: unnamed protein product (AO090003000090).
2. ADP-5-ethyl-4-methylthiazole-2-carboxylate => 2-(2-Carboxy-4-methylthiazol-5-yl)ethyl phosphate. Reaction R10711. No gene is listed for this step.
3. New starting compound: Pyridoxal phosphate => 4-Amino-2-methyl-5-(phosphooxymethyl)pyrimidine. Pyridoxal phosphate + L-Histidine <=> 4-Amino-2-methyl-5-(phosphooxymethyl)pyrimidine (R10686). Catalysed by pyrimidine precursor biosynthesis enzyme: unnamed protein product (AO090102000360).
4. 4-Amino-2-methyl-5-(phosphooxymethyl)pyrimidine => 4-Amino-5-hydroxymethyl-2-methylpyrimidine diphosphate. ATP + 4-Amino-2-methyl-5-(phosphooxymethyl)pyrimidine <=> ADP + 4-Amino-5-hydroxymethyl-2-methylpyrimidine diphosphate (R04509, EC 2.7.4.7). Catalysed by hydroxymethylpyrimidine/phosphomethylpyrimidine kinase / thiaminase: unnamed protein product (AO090011000561).
5. 4-Amino-5-hydroxymethyl-2-methylpyrimidine diphosphate + 2-(2-Carboxy-4-methylthiazol-5-yl)ethyl phosphate => Thiamin monophosphate. 4-Amino-5-hydroxymethyl-2-methylpyrimidine diphosphate + 2-(2-Carboxy-4-methylthiazol-5-yl)ethyl phosphate <=> Thiamin monophosphate + Diphosphate + CO2 (R10712, EC 2.5.1.3). Catalysed by thiamine-phosphate diphosphorylase / hydroxyethylthiazole kinase: unnamed protein product (AO090011000799).
6. Thiamin monophosphate => Thiamine. Thiamin monophosphate + H2O <=> Thiamine + Orthophosphate (R02135, EC 3.1.3.1, 3.1.3.2). Catalysed by alkaline phosphatase: unnamed protein product (AO090023000621), unnamed protein product (AO090120000280); acid phosphatase: unnamed protein product (AO090005001062), unnamed protein product (AO090009000416), unnamed protein product (AO090011000115), unnamed protein product (AO090011000174), unnamed protein product (AO090011000300), unnamed protein product (AO090023000481), unnamed protein product (AO090120000167); low molecular weight phosphotyrosine protein phosphatase: unnamed protein product (AO090011000455).
7. Thiamine => Thiamin diphosphate. Reaction R00619. No gene is listed for this step.

Further reactions
* 5-(2-Hydroxyethyl)-4-methylthiazole => 4-Methyl-5-(2-phosphooxyethyl)thiazole. ATP + 5-(2-Hydroxyethyl)-4-methylthiazole <=> ADP + 4-Methyl-5-(2-phosphooxyethyl)thiazole (R04448, EC 2.7.1.50). Catalysed by thiamine-phosphate diphosphorylase / hydroxyethylthiazole kinase: unnamed protein product.
* 4-Amino-5-hydroxymethyl-2-methylpyrimidine => 4-Amino-2-methyl-5-(phosphooxymethyl)pyrimidine. ATP + 4-Amino-5-hydroxymethyl-2-methylpyrimidine <=> ADP + 4-Amino-2-methyl-5-(phosphooxymethyl)pyrimidine (R03471, EC 2.7.1.49). Catalysed by hydroxymethylpyrimidine/phosphomethylpyrimidine kinase / thiaminase: unnamed protein product.
* 4-Amino-5-hydroxymethyl-2-methylpyrimidine diphosphate + 4-Methyl-5-(2-phosphooxyethyl)thiazole => Thiamin monophosphate. 4-Amino-5-hydroxymethyl-2-methylpyrimidine diphosphate + 4-Methyl-5-(2-phosphooxyethyl)thiazole <=> Diphosphate + Thiamin monophosphate (R03223, EC 2.5.1.3). Catalysed by thiamine-phosphate diphosphorylase / hydroxyethylthiazole kinase: unnamed protein product.
* Thiamin diphosphate => Thiamin triphosphate. Thiamin diphosphate + ADP <=> Thiamin triphosphate + AMP (R11319, EC 2.7.4.3). Catalysed by adenylate kinase: unnamed protein product (AO090012001004).
* Thiamine => 4-Amino-5-hydroxymethyl-2-methylpyrimidine + 5-(2-Hydroxyethyl)-4-methylthiazole. Thiamine + H2O <=> 4-Amino-5-hydroxymethyl-2-methylpyrimidine + 5-(2-Hydroxyethyl)-4-methylthiazole + H+ (R02133, EC 3.5.99.2). Catalysed by hydroxymethylpyrimidine/phosphomethylpyrimidine kinase / thiaminase: unnamed protein product.
* 4-Amino-5-aminomethyl-2-methylpyrimidine => 4-Amino-5-hydroxymethyl-2-methylpyrimidine. 4-Amino-5-aminomethyl-2-methylpyrimidine + H2O <=> 4-Amino-5-hydroxymethyl-2-methylpyrimidine + Ammonia (R09993, EC 3.5.99.2). Catalysed by hydroxymethylpyrimidine/phosphomethylpyrimidine kinase / thiaminase: unnamed protein product.
* [Enzyme]-cysteine + L-Cysteine => [Enzyme]-S-sulfanylcysteine. [Enzyme]-cysteine + L-Cysteine <=> [Enzyme]-S-sulfanylcysteine + L-Alanine (R07460, EC 2.8.1.7). Catalysed by cysteine desulfurase: unnamed protein product (AO090020000619).

Compounds on the reference map, across all species
NAD+; Pyridoxal phosphate; Pyruvate; Glycine; Thiamin diphosphate; L-Tyrosine; L-Cysteine; D-Glyceraldehyde 3-phosphate; Thiamine; Thiamin monophosphate; 4-Amino-5-hydroxymethyl-2-methylpyrimidine; Thiamine acetic acid; Thiamin triphosphate; Aminoimidazole ribotide; 5-(2-Hydroxyethyl)-4-methylthiazole; 4-Methyl-5-(2-phosphooxyethyl)thiazole; 4-Amino-2-methyl-5-(phosphooxymethyl)pyrimidine; 4-Amino-5-hydroxymethyl-2-methylpyrimidine diphosphate; Thiamine aldehyde; 1-Deoxy-D-xylulose 5-phosphate; Iminoglycine; Sulfur-carrier protein; [Enzyme]-cysteine; [Enzyme]-S-sulfanylcysteine; Adenylyl-[sulfur-carrier protein]; Thiocarboxy-[sulfur-carrier protein]; N-Formyl-4-amino-5-aminomethyl-2-methylpyrimidine; 2-[(2R,5Z)-2-Carboxy-4-methylthiazol-5(2H)-ylidene]ethyl phosphate; 2-(2-Carboxy-4-methylthiazol-5-yl)ethyl phosphate; 4-Amino-5-aminomethyl-2-methylpyrimidine; ADP-5-ethyl-4-methylthiazole-2-carboxylate

Related pathways
* Glycolysis / Gluconeogenesis; Purine metabolism; Glycine, serine and threonine metabolism; Cysteine and methionine metabolism; Phenylalanine, tyrosine and tryptophan biosynthesis; Vitamin B6 metabolism
